Path2Models BMID000000142524: Streptomycin biosynthesis
Organism: Erwinia pyrifoliae (strain DSM 12163 / CIP 106111 / Ep16/96)
6 reactions and 8 genes.
The model assigns no subsystems; reactions are grouped by the KEGG pathway of their KEGG reaction, so a group may be only a fragment of its pathway. Arrows are two-way because the pipeline did not curate directions.

reaction | equation | compartment | EC | gene rule | PMID
ATP:D-glucose 6-phosphotransferase | H(+) + beta-D-glucose 6-phosphate(2-) + ADP <-> ATP + D-glucopyranose | intracellular | 2.7.1.1, 2.7.1.2 | EPYR_01239 | -
1D-myo-Inositol 3-phosphate phosphohydrolase | H2O + 1D-myo-inositol 3-phosphate(2-) <-> myo-inositol + phosphate | intracellular | 3.1.3.25 | EPYR_01088 | -
myo-Inositol:NAD+ 2-oxidoreductase | H(+) + NADH(2-) + 2,4,6/3,5-pentahydroxycyclohexanone <-> myo-inositol + NAD(+) | intracellular | 1.1.1.18 | EPYR_03758 | -
dTDPglucose 4,6-hydro-lyase | H2O + dTDP-4-dehydro-6-deoxy-alpha-D-glucose <-> dTDP-alpha-D-glucose | intracellular | 4.2.1.46 | EPYR_00198 or EPYR_01493 | -
dTTP:alpha-D-glucose-1-phosphate thymidylyltransferase | H(+) + diphosphate(3-) + dTDP-alpha-D-glucose <-> H(+) + dTTP(3-) + alpha-D-glucose 1-phosphate(2-) | intracellular | 2.7.7.24, 2.7.7.33 | EPYR_00199 or EPYR_01494 | -
alpha-D-Glucose 1-phosphate 1,6-phosphomutase | beta-D-glucose 6-phosphate(2-) <-> alpha-D-glucose 1-phosphate(2-) | intracellular | 5.4.2.2, 5.4.2.5 | EPYR_02658 | -

Genes: EPYR_01239, EPYR_01088, EPYR_00198, EPYR_01493, EPYR_00199, EPYR_01494, EPYR_02658, EPYR_03758